Organism: Triticum dicoccoides
Source: MapMan bin assignment (PLAZA 5.0)

Alpha-beta-Tubulin heterodimer (23):
TRIDC3BG054110, TRIDC1BG058900, TRIDC4BG042630, TRIDC4BG008830, TRIDC5BG063370, TRIDC1BG043960, TRIDC1AG051660, LOC119269321, LOC119284958, LOC119304268, LOC119284812, TRIDC4AG040330, LOC119348780, TRIDC2AG023670, LOC119287125, TRIDC4BG002910, LOC119312035, LOC119329399, TRIDC2BG029460, LOC119315850, TRIDC7BG058660, LOC119303379, LOC119292192

Microtubule Tubulin heterodimer formation (38):
- LOC119277747 (AUGMIN subunit 7-like)
- LOC119299330 (gamma-tubulin complex component 5-like)
- LOC119300727 (AUGMIN subunit 6-like)
- LOC119301685 (AUGMIN subunit 8-like)
- LOC119303879 (mitotic-spindle organizing protein 1B-like)
- LOC119307525 (gamma-tubulin complex component 5-like)
- LOC119308712 (protein NEDD1-like)
- LOC119309292 (AUGMIN subunit 5-like)
- LOC119312575 (mitotic-spindle organizing protein 1B-like)
- LOC119326470 (gamma-tubulin complex component 4-like)
- LOC119330312 (AUGMIN subunit 1-like)
- LOC119331550 (AUGMIN subunit 2-like)
- LOC119337131 (AUGMIN subunit 2-like)
- LOC119337210 (AUGMIN subunit 1-like)
- LOC119341711 (AUGMIN subunit 2-like)
- LOC119355639 (gamma-tubulin complex component 2-like)
- LOC119355958 (AUGMIN subunit 6-like)
- LOC119356048 (uncharacterized LOC119356048)
- LOC119364812 (gamma-tubulin complex component 2-like)
- LOC119365093 (AUGMIN subunit 6-like)
- LOC119367257 (tubulin gamma-2 chain-like)
- TRIDC1AG016940
- TRIDC1BG018520
- TRIDC2BG061110
- TRIDC3AG054660
- TRIDC5AG028140
- TRIDC5AG032520
- TRIDC5AG036780
- TRIDC5BG018230
- TRIDC5BG037510
- TRIDC5BG038800
- TRIDC6AG007420
- TRIDC6AG014670
- TRIDC6BG010750
- TRIDC6BG020050
- TRIDC7AG017080
- TRIDC7AG064900
- TRIDC7BG006470

Kinesin microtubule-based motor protein activities (91):
- TRIDC2AG044380
- LOC119303914 (kinesin-like protein KIN-14E)
- LOC119311976 (kinesin-like protein KIN-8B)
- TRIDC5AG078760
- LOC119291433 (kinesin-like protein KIN-UA)
- LOC119319165 (kinesin-like protein KIN-6)
- LOC119286034 (kinesin-like protein KIN-14P)
- TRIDC2BG022610
- LOC119367743 (kinesin-like protein KIN-13A)
- TRIDC6AG057650
- TRIDC5BG016400
- LOC119322933 (kinesin-like protein KIN-7A)
- LOC119320345 (kinesin-like protein KIN-7C)
- LOC119301084 (kinesin-like protein KIN-4A)
- TRIDC4BG036560
- LOC119315093 (kinesin-like protein KIN-7A)
- LOC119328866 (kinesin-like protein KIN-14M)
- LOC119308608 (kinesin-like protein KIN-4A)
- LOC119276716 (kinesin-like protein KIN-7L)
- TRIDC5AG057630
- LOC119268878 (kinesin-like protein KIN-14C)
- LOC119296357 (kinesin-like protein KIN-14F)
- TRIDC2AG047320
- LOC119282363 (kinesin-like protein KIN-10C)
- LOC119287904 (kinesin-like protein KIN-UB)
- TRIDC1AG037430
- TRIDC7AG044290
- TRIDC5AG046940-53418
- TRIDC2AG048280
- TRIDC2BG050740
- LOC119326533 (kinesin-like protein KIN-13A)
- TRIDC7AG020710
- LOC119337064 (kinesin-like protein KIN-14M)
- LOC119329660 (kinesin-like protein KIN-14L)
- TRIDC5AG005650
- LOC119308576 (kinesin-like protein KIN-5A)
- LOC119303152 (kinesin-like protein KIN-12G)
- LOC119276324 (kinesin-like protein KIN-13B)
- LOC119365043 (kinesin-like protein KIN-7F)
- LOC119327731 (kinesin-like protein KIN-7H)
- LOC119318448 (kinesin-like protein KIN-10A)
- TRIDC2BG042860
- LOC119301695 (kinesin-like protein KIN-7I)
- LOC119311832 (kinesin-like protein KIN-12G)
- TRIDC2BG049880
- TRIDC1AG027120
- TRIDC2BG016060
- TRIDC5AG015380
- LOC119342302 (kinesin-like protein KIN-14J)
- TRIDC6AG049990
- LOC119276832 (kinesin-like protein KIN-14C)
- TRIDC4AG013790
- TRIDC7AG008740
- TRIDC6BG058460
- LOC119365874 (kinesin-like protein KIN-14I)
- LOC119275645 (kinesin-like protein KIN-14A)
- TRIDC4BG059440
- LOC119301045 (kinesin-like protein KIN-5A)
- LOC119309659 (kinesin-like protein KIN-7I)
- LOC119299433 (kinesin-like protein KIN-12F)
- TRIDC4BG059430
- TRIDC4AG005110
- LOC119276554 (kinesin-like protein KIN-6)
- TRIDC3BG032430
- TRIDC5AG046940-48936
- LOC119337293 (kinesin-like protein KIN-14L)
- TRIDC2AG067890
- LOC119347391 (kinesin-like protein KIN-10C)
- LOC119268433 (kinesin-like protein KIN-13B)
- LOC119285992 (kinesin-like protein KIN-14O)
- LOC119319608 (kinesin-like protein KIN-5A)
- TRIDC4BG063680
- LOC119362085 (kinesin-like protein KIN-5A)
- LOC119267806 (kinesin-like protein KIN-14A)
- LOC119356661 (kinesin-like protein KIN-14I)
- LOC119268319 (kinesin-like protein KIN-8A)
- TRIDC5BG057150
- TRIDC2AG039780
- TRIDC1BG033830
- LOC119307259 (kinesin-like protein KIN-12C)
- LOC119337777 (kinesin-like protein KIN-7D, chloroplastic)
- LOC119303312 (kinesin-like protein KIN-8B)
- LOC119341850 (kinesin-like protein KIN-5C)
- LOC119285462 (kinesin-like protein KIN-14F)
- LOC119331966 (kinesin-like protein KIN-5C)
- LOC119311882 (kinesin-like protein KIN-7A)
- TRIDC2BG073120
- TRIDC3AG027550
- LOC119295552 (kinesin-like protein KIN-14P)
- LOC119307578 (kinesin-like protein KIN-12F)
- LOC119355904 (kinesin-like protein KIN-7F)

Microtubule dynamics (40):
LOC119266583, LOC119266623, LOC119270570, LOC119274221, LOC119274289, LOC119285793, LOC119286250, LOC119286392, LOC119291662, LOC119293036, LOC119295382, LOC119295522, LOC119302297, LOC119308112, LOC119316630, LOC119322507, LOC119327348, LOC119334869, LOC119342099, LOC119354815, LOC119356884, LOC119357764, LOC119359777, LOC119360794, LOC119363530,
LOC119368102, TRIDC1AG008000, TRIDC1BG028290, TRIDC2AG022450, TRIDC2AG029460, TRIDC2BG025780, TRIDC2BG033240, TRIDC2BG079460, TRIDC3AG035290, TRIDC5AG045280, TRIDC5AG063710, TRIDC5BG049140, TRIDC5BG068310, TRIDC7AG034870, TRIDC7BG026230

MapMan bin: Cytoskeleton organisation > microtubular network
Identifier: 20.1
Parent bin: Cytoskeleton organisation
Child terms with annotated genes: Cytoskeleton organisation > microtubular network > alpha-beta-Tubulin heterodimer (23); Cytoskeleton organisation > microtubular network > microtubule Tubulin heterodimer formation (38); Cytoskeleton organisation > microtubular network > Kinesin microtubule-based motor protein activities (91); Cytoskeleton organisation > microtubular network > microtubule dynamics (40)
